Tetrapisispora_phaffii (Yeast-Species-GEMs, models): Reactions with no subsystem (part 11 of 11)
Organism: Tetrapisispora phaffii
1834 reactions and 366 genes.

- H+ [extracellular] + N-acetyl-L-cysteine [extracellular] ⇌ H+ [cytoplasm] + N-acetyl-L-cysteine [cytoplasm]. Acetylcysteine transport via proton symport, no gene assigned. NOTES: added after the Biolog update (PR #149); seed:rxn12528;N-acetyl-L-cysteine_S Source
- tetrathionate [extracellular] ⇌ tetrathionate [cytoplasm]. etrathionate transport via diffusion, no gene assigned. NOTES: added after the Biolog update (PR #149); bigg:TETtex;tetrathionate_S Source
- 2 ferricytochrome c [mitochondrion] + tetrathionate [cytoplasm] ⇌ 2 ferrocytochrome c [mitochondrion] + 2 thiosulfate [cytoplasm]. thiosulfate:ferricytochrome-c oxidoreductase (EC 1.8.2.2), no gene assigned. NOTES: added after the Biolog update (PR #149); R00029;tetrathionate_S Source
- ferrocytochrome c [mitochondrion] + 1.266 H+ [mitochondrion] + 0.25 oxygen [mitochondrion] → ferricytochrome c [mitochondrion] + 0.633 H+ [cytoplasm] + 0.5 H2O [mitochondrion]. ferrocytochrome-c:oxygen oxidoreductase (EC 1.9.3.1), no gene assigned. NOTES: added after Gapfilling;
- 2 ferricytochrome c [mitochondrion] + 1.266 H+ [mitochondrion] + ubiquinol-6 [mitochondrion] → 2 ferrocytochrome c [mitochondrion] + 2.532 H+ [cytoplasm] + ubiquinone-6 [mitochondrion]. ubiquinol:ferricytochrome c reductase (EC 1.10.2.2), no gene assigned. NOTES: added after Gapfilling;
- thiosulfate [extracellular] ⇌ thiosulfate [cytoplasm]. thiosulfate transport, no gene assigned. NOTES: added after the Biolog update (PR #149); rhea:32807;thiosulfate_S Source
- thiosulfate [cytoplasm] ⇌ thiosulfate [mitochondrion]. thiosulfate transport, no gene assigned. NOTES: added after Gapfilling (PR #185); MNXR104966
- H+ [extracellular] + 5-dehydro-D-gluconate [extracellular] ⇌ H+ [cytoplasm] + 5-dehydro-D-gluconate [cytoplasm]. 5-Dehydro-D-gluconate transport via proton symport, no gene assigned. NOTES: added after the Biolog update (PR #149); rhea:28819;5-dehydro-D-gluconate_C Source
- H+ + NADPH + 5-dehydro-D-gluconate → NADP(+) + D-gluconate in the cytoplasm. D-Gluconate:NADP+ 5-oxidoreductase (EC 1.1.1.-, 1.1.1.69), no gene assigned. NOTES: added after the Biolog update (PR #149); rhea:23936;5-dehydro-D-gluconate_C Source
- ATP + D-gluconate → 6-phospho-D-gluconate + ADP + H+ in the cytoplasm. ATP:D-Gluconate 6-phosphotransferase (EC 2.7.1.12), encoded by YDR248C. NOTES: added after new annotation (PR #142)
- H+ [extracellular] + 6-phospho-D-gluconate [extracellular] ⇌ 6-phospho-D-gluconate [cytoplasm] + H+ [cytoplasm]. 6-Phospho-D-gluconate transport in/out via proton symport, no gene assigned. NOTES: added after the Biolog update (PR #149); seed:rxn05482;6-phospho-D-gluconate_P Source
- 6-phospho-D-gluconate + ADP + H+ → ATP + D-gluconate in the cytoplasm. ATP:D-Gluconate 6-phosphotransferase (EC 2.7.1.12), no gene assigned. NOTES: metabolites observed in metabolomics data (PR #156)
- 6-phospho-D-gluconate → phosphate + D-gluconate in the cytoplasm. 6-phosphogluconate phosphatase (EC 3.1.3.-, 3.1.3.2, 3.1.3.29), no gene assigned. NOTES: metabolites observed in metabolomics data (PR #156)
- H+ [extracellular] + Ala-Asp [extracellular] ⇌ H+ [cytoplasm] + Ala-Asp [cytoplasm]. ala-L-asp-L transport via proton symport, encoded by PTR2. NOTES: added after the Biolog update (PR #149); seed:rxn12628;Ala-Asp_N Source
- H+ [cytoplasm] + Ala-Asp [cytoplasm] ⇌ H+ [vacuole] + Ala-Asp [vacuole]. ala-L-asp-L transport via proton symport, no gene assigned. NOTES: added after the Biolog update (PR #149); seed:rxn12628;Ala-Asp_N Source
- H2O + Ala-Asp → L-aspartate + L-alanine in the vacuole. dipeptidase (EC 3.4.13.18), no gene assigned. NOTES: added after the Biolog update (PR #149); rhea:37267;Ala-Asp_N Source
- H+ [vacuole] + L-aspartate [vacuole] → H+ [cytoplasm] + L-aspartate [cytoplasm]. L-aspartate transport, encoded by AVT6.
- H+ [extracellular] + 2',3'-cyclic CMP [extracellular] ⇌ H+ [cytoplasm] + 2',3'-cyclic CMP [cytoplasm]. 2',3'-Cyclic CMP transport in via proton symport, no gene assigned. NOTES: added after the Biolog update (PR #149); seed:rxn11401;2',3'-cyclic CMP_P Source
- H2O + 2',3'-cyclic CMP → H+ + cytidine 2'-phosphate in the cytoplasm. cyclic phosphodiesterase (EC 3.1.4.37), no gene assigned. NOTES: added after the Biolog update (PR #149); rhea:41956;cytidine 2'-phosphate_P Source
- H+ [extracellular] + methyl alpha-D-glucopyranoside [extracellular] ⇌ H+ [cytoplasm] + methyl alpha-D-glucopyranoside [cytoplasm]. alpha-Methyl-D-glucoside transport via proton symport, no gene assigned. NOTES: added after the Biolog update (PR #149); seed:rxn12524;methyl alpha-D-glucopyranoside_C Source
- D-tagatose [extracellular] ⇌ D-tagatose [cytoplasm]. D-tagatose uptake via diffusion, encoded by HXT15 or HXT7 or HXT6 or HXT3 or HXT13 or HXT10 or HXT4 or HXT1 or HXT5 or HXT8 or HXT9 or HXT16 or HXT2 or HXT17 or HXT11. NOTES: added after the Biolog update (PR #149); bigg:TAGAT_Dt;D-tagatose_C Source
- ATP + D-tagatose → ADP + H+ + D-tagatofuranose 6-phosphate in the cytoplasm. ATP:D-tagatose 6-phosphotransferase (EC 2.7.1.101), no gene assigned. NOTES: added after the Biolog update (PR #149); seed:rxn02094;D-tagatose_C Source
- H+ [extracellular] + Ala-Gln [extracellular] ⇌ H+ [cytoplasm] + Ala-Gln [cytoplasm]. Ala-Gln transport via proton symport, encoded by PTR2. NOTES: added after the Biolog update (PR #149); seed:rxn12568;Ala-Gln_N Source
- H+ [cytoplasm] + Ala-Gln [cytoplasm] ⇌ H+ [vacuole] + Ala-Gln [vacuole]. Ala-Gln transport via proton symport, no gene assigned. NOTES: added after the Biolog update (PR #149); seed:rxn12568;Ala-Gln_N Source
- H2O + Ala-Gln → L-glutamine + L-alanine in the vacuole. cytosol nonspecific dipeptidase (EC 3.4.13.18), no gene assigned. NOTES: added after the Biolog update (PR #149); rhea:37275;Ala-Gln_N Source
- H2O + alpha-maltotriose → D-glucose + maltose in the extracellular. Maltodextrin glucosidase (maltotriose) (EC 3.2.1.20), no gene assigned. NOTES: added after the Biolog update (PR #149); seed:rxn05746;alpha-maltotriose_C Source
- H2O + turanose ⇌ D-fructose + D-glucose in the extracellular. alpha-glucosidase (EC 3.2.1.20), no gene assigned. NOTES: added after the Biolog update (PR #149); sabiork:11699;turanose_C Source
- H+ [extracellular] + maltose [extracellular] → H+ [cytoplasm] + maltose [cytoplasm]. maltose transport, encoded by MAL31 or MAL11 or MPH3.
- H+ [extracellular] + Ala-Thr [extracellular] ⇌ H+ [cytoplasm] + Ala-Thr [cytoplasm]. Ala-Thr transport via proton symport (extracellular to cytosol), encoded by PTR2. NOTES: added after the Biolog update (PR #149); Ala-Thr_N Source
- H+ [cytoplasm] + Ala-Thr [cytoplasm] ⇌ H+ [vacuole] + Ala-Thr [vacuole]. Ala-Thr transport via proton symport, no gene assigned. NOTES: added after the Biolog update (PR #149); Ala-Thr_N Source
- H2O + Ala-Thr → L-alanine + L-threonine in the vacuole. Cytosol non-specific dipeptidase (EC 3.4.13.18), no gene assigned. NOTES: added after the Biolog update (PR #149); rhea:37299;Ala-Thr_N Source
- H+ [extracellular] + Gly-Asn [extracellular] ⇌ H+ [cytoplasm] + Gly-Asn [cytoplasm]. Gly-Asn transport via proton symport (extracellular to cytosol), encoded by PTR2. NOTES: added after the Biolog update (PR #149); Gly-Asn_N Source
- H+ [cytoplasm] + Gly-Asn [cytoplasm] ⇌ H+ [vacuole] + Gly-Asn [vacuole]. Gly-Asn transport via proton symport, no gene assigned. NOTES: added after the Biolog update (PR #149); Gly-Asn_N Source
- H2O + Gly-Asn → L-asparagine + L-glycine in the vacuole. Cytosol non-specific dipeptidase (EC 3.4.13.18), no gene assigned. NOTES: added after the Biolog update (PR #149); rhea:37307;Gly-Asn_N Source
- glycerol 1-phosphate [extracellular] ⇌ glycerol 1-phosphate [cytoplasm]. glycerol 1-phosphate transport, no gene assigned. NOTES: added after the Biolog update (PR #149); glycerol 1-phosphate_P Source
- H2O + glycerol 1-phosphate → glycerol + phosphate in the cytoplasm. glycerol-1-phosphate phosphohydrolase, encoded by GPP1 or GPP2. NOTES: added after the Biolog update (PR #149); glycerol 1-phosphate_P Source
- H+ [extracellular] + O-phosphonatooxy-D-serine(2-) [extracellular] ⇌ H+ [cytoplasm] + O-phosphonatooxy-D-serine(2-) [cytoplasm]. D-O-Phosphoserine transport in/out via proton symport, no gene assigned. NOTES: added after the Biolog update (PR #149); seed:rxn05639;O-phosphonatooxy-D-serine(2-)_P Source
- H2O + O-phosphonatooxy-D-serine(2-) ⇌ phosphate + D-Serine in the cytoplasm. D-O-Phosphoserine phosphohydrolase (EC 3.1.3.3), no gene assigned. NOTES: added after the Biolog update (PR #149); rhea:24873;O-phosphonatooxy-D-serine(2-)_P Source
- H+ [extracellular] + Ala-Glu [extracellular] ⇌ H+ [cytoplasm] + Ala-Glu [cytoplasm]. L-alanyl-L-glutamate transport in via proton symport, encoded by PTR2. NOTES: added after the Biolog update (PR #149); rhea:35131;Ala-Glu_N Source
- H+ [cytoplasm] + Ala-Glu [cytoplasm] ⇌ H+ [vacuole] + Ala-Glu [vacuole]. L-alanyl-L-glutamate transport in via proton symport, no gene assigned. NOTES: added after the Biolog update (PR #149); rhea:35131;Ala-Glu_N Source
- H2O + Ala-Glu → L-glutamate + L-alanine in the vacuole. L-alanyl-gamma-L-glutamate peptidase (EC 3.4.13.18), no gene assigned. NOTES: added after the Biolog update (PR #149); rhea:29335;Ala-Glu_N Source
- H+ [vacuole] + L-glutamate [vacuole] → H+ [cytoplasm] + L-glutamate [cytoplasm]. L-glutamate transport, encoded by AVT6.
- H+ [extracellular] + L-cysteate [extracellular] ⇌ H+ [cytoplasm] + L-cysteate [cytoplasm]. L-Cysteate transport via proton symport, no gene assigned. NOTES: added after the Biolog update (PR #149); seed:rxn12602;L-cysteate_S Source
- H2O + L-cysteate → ammonium + pyruvate + sulphite in the cytoplasm. L-cysteate bisulfite-lyase (deaminating) (EC 4.4.1.25), no gene assigned. NOTES: added after the Biolog update (PR #149); rhea:13441;L-cysteate_S Source
- H+ [extracellular] + 2-hydroxyethane-1-sulfonate [extracellular] ⇌ H+ [cytoplasm] + 2-hydroxyethane-1-sulfonate [cytoplasm]. 2-Hydroxyethanesulfonate transport via proton symport, no gene assigned. NOTES: added after the Biolog update (PR #149); seed:rxn12535;2-hydroxyethane-1-sulfonate_S Source
- FMNH2 + oxygen + 2-hydroxyethane-1-sulfonate → FMN + glycolaldehyde + H+ + H2O + sulphite in the cytoplasm. FMNH2-dependent alkanesulfonate monooxygenase (EC 1.14.14.5), no gene assigned. NOTES: added after the Biolog update (PR #149); rhea:29715;2-hydroxyethane-1-sulfonate_S Source
- H+ [extracellular] + 3-oxalomalate(3-) [extracellular] ⇌ H+ [cytoplasm] + 3-oxalomalate(3-) [cytoplasm]. 3-Oxalomalate transport via proton symport, no gene assigned. NOTES: added after the Biolog update (PR #149); seed:rxn12545;3-oxalomalate(3-)_C Source
- H+ [extracellular] + Gly-Gln [extracellular] ⇌ H+ [cytoplasm] + Gly-Gln [cytoplasm]. Gly-Gln transport via proton symport, encoded by PTR2. NOTES: added after the Biolog update (PR #149); seed:rxn12555;Gly-Gln_N Source
- H+ [cytoplasm] + Gly-Gln [cytoplasm] ⇌ H+ [vacuole] + Gly-Gln [vacuole]. Gly-Gln transport via proton symport, no gene assigned. NOTES: added after the Biolog update (PR #149); seed:rxn12555;Gly-Gln_N Source
- H2O + Gly-Gln → L-glutamine + L-glycine in the vacuole. Cytosol non-specific dipeptidase (EC 3.4.13.18), no gene assigned. NOTES: added after the Biolog update (PR #149); rhea:37315;Gly-Gln_N Source
- H+ [extracellular] + N(alpha)-acetyl-L-methionine [extracellular] ⇌ H+ [cytoplasm] + N(alpha)-acetyl-L-methionine [cytoplasm]. N-Acetylmethionine transport via proton symport, no gene assigned. NOTES: added after the Biolog update (PR #149); seed:rxn12570;N(alpha)-acetyl-L-methionine_S Source
- H+ [extracellular] + O(4)-phospho-L-tyrosine [extracellular] ⇌ H+ [cytoplasm] + O(4)-phospho-L-tyrosine [cytoplasm]. Phosphotyrosine transport via proton symport, no gene assigned. NOTES: added after the Biolog update (PR #149); seed:rxn12580;O(4)-phospho-L-tyrosine_P Source
- H2O + O(4)-phospho-L-tyrosine → L-tyrosine + phosphate in the cytoplasm. acid phosphatase / phosphotransferase, no gene assigned. NOTES: added after the Biolog update (PR #149); rhea:30863;O(4)-phospho-L-tyrosine_P Source
- H+ [extracellular] + Ala-His [extracellular] ⇌ H+ [cytoplasm] + Ala-His [cytoplasm]. Ala-His transport via proton symport, encoded by PTR2. NOTES: added after the Biolog update (PR #149); seed:rxn12594;Ala-His_N Source
- H+ [cytoplasm] + Ala-His [cytoplasm] ⇌ H+ [vacuole] + Ala-His [vacuole]. Ala-His transport via proton symport, no gene assigned. NOTES: added after the Biolog update (PR #149); seed:rxn12594;Ala-His_N Source
- H2O + Ala-His → L-histidine + L-alanine in the vacuole. Cytosol non-specific dipeptidase (EC 3.4.13.18), no gene assigned. NOTES: added after the Biolog update (PR #149); rhea:37283;Ala-His_N Source
- thymidine 3'-monophosphate [extracellular] ⇌ thymidine 3'-monophosphate [cytoplasm]. thymidine 3-monophosphate transport, no gene assigned. NOTES: added after the Biolog update (PR #149); thymidine 3'-monophosphate_P Source
- H2O + thymidine 3'-monophosphate → phosphate + thymidine in the cytoplasm. deoxynucleotide 3'-phosphatase (EC 3.1.3.34), no gene assigned. NOTES: added after the Biolog update (PR #149); rhea:37247;thymidine 3'-monophosphate_P Source
- thymidine 5'-monophosphate [extracellular] ⇌ thymidine 5'-monophosphate [cytoplasm]. thymidine 5-monophosphate transport, no gene assigned. NOTES: added after the Biolog update (PR #149); thymidine 5'-monophosphate_P Source
- H2O + thymidine 5'-monophosphate → phosphate + thymidine in the cytoplasm. nucleotide-specific phosphatase (thymidine 5'-monophosphate), no gene assigned. NOTES: added after the Biolog update (PR #149); thymidine 5'-monophosphate_P Source
- H+ [extracellular] + Gly-Glu [extracellular] ⇌ H+ [cytoplasm] + Gly-Glu [cytoplasm]. Gly-Glu transport via proton symport (extracellular to cytosol), encoded by PTR2. NOTES: added after the Biolog update (PR #149); Gly-Glu_N Source
- H+ [cytoplasm] + Gly-Glu [cytoplasm] ⇌ H+ [vacuole] + Gly-Glu [vacuole]. Gly-Glu transport via proton symport (cytosol to vacuole), no gene assigned. NOTES: added after the Biolog update (PR #149); Gly-Glu_N Source
- H2O + Gly-Glu → L-glutamate + L-glycine in the vacuole. cytosol nonspecific dipeptidase (EC 3.4.13.18), no gene assigned. NOTES: added after the Biolog update (PR #149); rhea:36463;Gly-Glu_N Source
- 2',3'-cyclic GMP [extracellular] ⇌ 2',3'-cyclic GMP [cytoplasm]. 23cGMP transport via diffusion (extracellular to periplasm), no gene assigned. NOTES: added after the Biolog update (PR #149); seed:rxn07927;2',3'-cyclic GMP_P Source
- H2O + 2',3'-cyclic GMP → H+ + guanosine 2'-monophosphate in the cytoplasm. cyclic phosphodiesterase (EC 3.1.4.37), no gene assigned. NOTES: added after the Biolog update (PR #149); rhea:37211;guanosine 2'-monophosphate_P Source
- H+ [extracellular] + 2-phospho-D-glyceric acid [extracellular] ⇌ 2-phospho-D-glyceric acid [cytoplasm] + H+ [cytoplasm]. D-Glycerate 2-phosphate transport in/out via proton symport, no gene assigned. NOTES: added after the Biolog update (PR #149); seed:rxn05474;2-phospho-D-glyceric acid_P Source
- H+ [extracellular] + 3-phosphonato-D-glycerate(3-) [extracellular] ⇌ 3-phosphonato-D-glycerate(3-) [cytoplasm] + H+ [cytoplasm]. 3-Phospho-D-glycerate transport in/out via proton symport, no gene assigned. NOTES: added after the Biolog update (PR #149); seed:rxn05479;3-phosphonato-D-glycerate(3-)_P Source
- D-glucose 1-phosphate [extracellular] ⇌ D-glucose 1-phosphate [cytoplasm]. D-glucose 1-phosphate transport via diffusion, no gene assigned. NOTES: added after the Biolog update (PR #149); seed:rxn08545;D-glucose 1-phosphate_P Source
- carbamoyl phosphate [extracellular] ⇌ carbamoyl phosphate [cytoplasm]. carbamoyl phosphate nuclear transport via diffusion, no gene assigned. NOTES: added after the Biolog update (PR #149); seed:rxn09823;carbamoyl phosphate_P Source
- H+ [extracellular] + Met-Ala [extracellular] ⇌ H+ [cytoplasm] + Met-Ala [cytoplasm]. Met-Ala transport via proton symport (extracellular to cytosol), encoded by PTR2. NOTES: added after the Biolog update (PR #149); Met-Ala_N Source
- H+ [cytoplasm] + Met-Ala [cytoplasm] ⇌ H+ [vacuole] + Met-Ala [vacuole]. Met-Ala transport via proton symport (cytosol to vacuole), no gene assigned. NOTES: added after the Biolog update (PR #149); Met-Ala_N Source
- H+ [extracellular] + 3-phospho-serine [extracellular] ⇌ 3-phospho-serine [cytoplasm] + H+ [cytoplasm]. O-Phospho-L-serine transport in via proton symport, no gene assigned. NOTES: added after the Biolog update (PR #149); seed:rxn05640;3-phospho-serine_P Source
- D-mannose 6-phosphate [extracellular] ⇌ D-mannose 6-phosphate [cytoplasm]. Mannose 6-phosphate transport via diffusion (extracellular to periplasm), no gene assigned. NOTES: added after the Biolog update (PR #149); seed:rxn08880;D-mannose 6-phosphate_P Source
- H+ [extracellular] + O-phosphoethanolamine [extracellular] ⇌ H+ [cytoplasm] + O-phosphoethanolamine [cytoplasm]. O-Phosphoryl-Ethanolamine transport in via proton symport, encoded by DNF2. NOTES: added after the Biolog update (PR #149); seed:rxn05716;O-phosphoethanolamine_P Source
- H+ [cytoplasm] + O-phosphoethanolamine [cytoplasm] ⇌ H+ [endoplasmic reticulum] + O-phosphoethanolamine [endoplasmic reticulum]. O-phosphoethanolamine transport, no gene assigned. NOTES: added after Gapfilling (PR #185); MNXR135002
- H+ [extracellular] + D-mannose 1-phosphate [extracellular] ⇌ D-mannose 1-phosphate [cytoplasm] + H+ [cytoplasm]. MAN1P transport in/out via proton symport, no gene assigned. NOTES: added after the Biolog update (PR #149); seed:rxn05609;D-mannose 1-phosphate_P Source
- 2 H+ [extracellular] + diphosphate [extracellular] ⇌ diphosphate [cytoplasm] + 2 H+ [cytoplasm]. Pyrophosphate transport in via proton symport, no gene assigned. NOTES: added after the Biolog update (PR #149); seed:rxn11395;diphosphate_P Source
- choline phosphate [extracellular] ⇌ choline phosphate [cytoplasm]. Choline phosphate intracellular transport, no gene assigned. NOTES: added after the Biolog update (PR #149); bigg:CHOLPtg;choline phosphate_P Source
- H+ [extracellular] + AMP [extracellular] ⇌ AMP [cytoplasm] + H+ [cytoplasm]. AMP transport in/out via proton symport, no gene assigned. NOTES: added after the Biolog update (PR #149); seed:rxn05497;AMP_P Source
- 2',3'-cyclic AMP [extracellular] ⇌ 2',3'-cyclic AMP [cytoplasm]. 23cAMP transport via diffusion (extracellular to periplasm), no gene assigned. NOTES: added after the Biolog update (PR #149); seed:rxn07925;2',3'-cyclic AMP_P Source
- 2',3'-cyclic AMP + H+ + H2O → adenosine 2'-phosphate in the cytoplasm. ADP-ribose 2,3-cyclic phosphodiesterase (EC 3.1.4.37), encoded by CPD1.
- H+ [extracellular] + adenosine 2'-phosphate [extracellular] ⇌ adenosine 2'-phosphate [cytoplasm] + H+ [cytoplasm]. Adenosine- 2'-Monophosphate transport in via proton symport, no gene assigned. NOTES: added after the Biolog update (PR #149); seed:rxn05721;CMP_P Source
- adenosine 2'-phosphate + H2O → adenosine + phosphate in the cytoplasm. alkaline phosphatase (EC 3.1.3.-), no gene assigned. NOTES: added after the Biolog update (PR #149); rhea:37343;adenosine 2'-phosphate_P Source
- H+ [extracellular] + CMP [extracellular] ⇌ CMP [cytoplasm] + H+ [cytoplasm]. CMP transport in/out via proton symport, no gene assigned. NOTES: added after the Biolog update (PR #149); seed:rxn05525;CMP_P Source
- D-Glucosamine [extracellular] ⇌ D-Glucosamine [cytoplasm]. D-glucosamine transport via diffusion (extracellular to periplasm), no gene assigned. NOTES: added after the Biolog update (PR #149); seed:rxn08593;D-Glucosamine_C Source
- ATP + D-Glucosamine → ADP + alpha-D-glucosamine 6-phosphate + H+ in the cytoplasm. ATP:D-glucosamine 6-phosphotransferase (EC 2.7.1.1), encoded by YLR446W. NOTES: added after new annotation (PR #142)
- 2-deoxy-D-ribose [extracellular] ⇌ 2-deoxy-D-ribose [cytoplasm]. 2-deoxy-D-ribose transport, encoded by HXT7 or HXT4. NOTES: added after the Biolog update (PR #149); 2-deoxy-D-ribose_C Source
- H+ [extracellular] + L-citrulline [extracellular] ⇌ H+ [cytoplasm] + L-citrulline [cytoplasm]. L-Citrulline transport in via proton symport, encoded by GAP1. NOTES: added after the Biolog update (PR #149); seed:rxn05674;L-citrulline_N Source
- glycerone [extracellular] ⇌ glycerone [cytoplasm]. Dihydroxyacetone transport via facilitated diffusion, no gene assigned. NOTES: added after the Biolog update (PR #149); seed:rxn05532;glycerone_C Source
- H+ [extracellular] + Ala-Leu [extracellular] ⇌ H+ [cytoplasm] + Ala-Leu [cytoplasm]. Ala-Leu transport via proton symport (extracellular to cytosol), encoded by PTR2. NOTES: added after the Biolog update (PR #149); Ala-Leu_N Source
- H+ [cytoplasm] + Ala-Leu [cytoplasm] ⇌ H+ [vacuole] + Ala-Leu [vacuole]. Ala-Leu transport via proton symport (cytosol to vacuole), no gene assigned. NOTES: added after the Biolog update (PR #149); Ala-Leu_N Source
- H+ [extracellular] + Ala-Gly [extracellular] ⇌ H+ [cytoplasm] + Ala-Gly [cytoplasm]. L-alanylglycine transport via proton antiport, encoded by PTR2. NOTES: added after the Biolog update (PR #149); seed:rxn12625;Ala-Gly_N Source
- H+ [cytoplasm] + Ala-Gly [cytoplasm] ⇌ H+ [vacuole] + Ala-Gly [vacuole]. L-alanylglycine transport via proton antiport, no gene assigned. NOTES: added after the Biolog update (PR #149); seed:rxn12625;Ala-Gly_N Source
- N-acetyl-L-glutamate [extracellular] ⇌ N-acetyl-L-glutamate [cytoplasm]. N-acetyl-L-glutamate transport, no gene assigned. NOTES: added after the Biolog update (PR #149); N-acetyl-L-glutamate_N Source
- N-acetyl-L-glutamate [cytoplasm] ⇌ N-acetyl-L-glutamate [mitochondrion]. N-acetyl-L-glutamate transport, no gene assigned. NOTES: added after the Biolog update (PR #149); N-acetyl-L-glutamate_N Source
- H+ [extracellular] + lipoamide [extracellular] ⇌ H+ [cytoplasm] + lipoamide [cytoplasm]. Lipoamide transport via proton symport, no gene assigned. NOTES: added after the Biolog update (PR #149); seed:rxn12577;lipoamide_S Source
- hydrogen sulfide + 2 oxygen → H+ + sulphate in the cytoplasm. Hydrogen sulfide oxidation, no gene assigned. NOTES: added after the Biolog update (PR #149); general sulfur metabolism_S Source
- 3-(4-hydroxyphenyl)pyruvate + oxygen → CO2 + homogentisate in the cytoplasm. 4-Hydroxyphenylpyruvate:oxygen oxidoreductase (hydroxylating,decarboxylating) (EC 1.13.11.27), no gene assigned. NOTES: added after the Biolog update (PR #149); rhea:16189;L-tyrosine_N Source
- oxygen + homogentisate → H+ + 4-maleylacetoacetate in the cytoplasm. Homogentisate:oxygen 1,2-oxidoreductase (decyclizing) (EC 1.13.11.5), no gene assigned. NOTES: added after the Biolog update (PR #149); rhea:15449;L-tyrosine_N Source
- 4-maleylacetoacetate → 4-fumarylacetoacetate in the cytoplasm. 4-Maleylacetoacetate cis-trans-isomerase (EC 5.2.1.2), no gene assigned. NOTES: added after the Biolog update (PR #149); rhea:14817;L-tyrosine_N Source
- H2O + 4-fumarylacetoacetate → fumarate + H+ + acetoacetate in the cytoplasm. 4-fumarylacetoacetate fumarylhydrolase (EC 3.7.1.2), no gene assigned. NOTES: added after the Biolog update (PR #149); rhea:10244;L-tyrosine_N Source
- ATP + CoA + acetoacetate → acetoacetyl-CoA + AMP + diphosphate in the cytoplasm. Acetoacetate:CoA ligase (AMP-forming) (EC 6.2.1.16), no gene assigned. NOTES: added after the Biolog update (PR #149); rhea:16117;acetoacetate_C Source
- acetoacetate [extracellular] ⇌ acetoacetate [cytoplasm]. Acetoacetate transport via diffusion, encoded by AQR1. NOTES: added after the Biolog update (PR #149); rhea:29751;acetoacetate_C Source
- H+ + phenylacetic acid → 4-hydroxyphenyl acetate in the cytoplasm. R06790, no gene assigned. NOTES: metabolites observed in metabolomics data (PR #156)
- 3-methyl-2-oxobutanoate → 3-hydroxy-3-methyl-2-oxobutanoate in the cytoplasm. Dihydroxy-acid dehydratase, mitochondrial, no gene assigned. NOTES: metabolites observed in metabolomics data (PR #156)
- NADPH + 2-acetyllactic acid → H+ + NADP(+) + 3-hydroxy-3-methyl-2-oxobutanoate in the cytoplasm. Ketol-acid reductoisomerase, mitochondrial, no gene assigned. NOTES: metabolites observed in metabolomics data (PR #156)
- H2O + stachyose → D-galactose + raffinose in the cytoplasm. a-galactosidase (stachyose) (EC 3.2.1.22), no gene assigned. NOTES: metabolites observed in metabolomics data (PR #156)
- D-galactose [cytoplasm] ⇌ D-galactose [vacuole]. Probable metabolite transport protein YBR241C, encoded by YBR241C. NOTES: added after new annotation (PR #142)
- sucrose + stachyose → 2 raffinose in the cytoplasm. stachyose synthase (EC 2.4.1.-), no gene assigned. NOTES: metabolites observed in metabolomics data (PR #156)
- H+ [extracellular] + Ca(2+) [extracellular] ⇌ H+ [cytoplasm] + Ca(2+) [cytoplasm]. Ca(2+) transport, encoded by SMF1. NOTES:added for BiomassUpdate (PR #174)
- H2O [vacuole] + Ca(2+) [cytoplasm] + ATP [vacuole] → H+ [vacuole] + phosphate [vacuole] + Ca(2+) [vacuole] + ADP [vacuole]. Calcium-transporting ATPase 2 (EC 3.6.3.8) (Vacuolar Ca(2+)-ATPase), encoded by PMC1. NOTES: added after new annotation (PR #142)
- H2O [Golgi] + Ca(2+) [cytoplasm] + ATP [Golgi] → H+ [Golgi] + phosphate [Golgi] + Ca(2+) [Golgi] + ADP [Golgi]. Calcium-transporting ATPase 2 (EC 3.6.3.8) (Golgi Ca(2+)-ATPase), encoded by PMR1. NOTES: added after new annotation (PR #142)
- H+ [extracellular] + Cu2(+) [extracellular] ⇌ H+ [cytoplasm] + Cu2(+) [cytoplasm]. Cu2(+) transport, encoded by SMF1. NOTES:added for BiomassUpdate (PR #174)
- ATP [cytoplasm] + H2O [cytoplasm] + Cu2(+) [cytoplasm] → ADP [cytoplasm] + H+ [cytoplasm] + phosphate [cytoplasm] + Cu2(+) [Golgi]. Copper-transporting ATPase (EC 3.6.3.54) (Cu(2+)-ATPase), encoded by CCC2. NOTES: added after new annotation (PR #142)
- H+ [extracellular] + Mn(2+) [extracellular] ⇌ H+ [cytoplasm] + Mn(2+) [cytoplasm]. Mn(2+) transport, encoded by HIP1. NOTES:added for BiomassUpdate (PR #174)
- ATP [cytoplasm] + H2O [cytoplasm] + Mn(2+) [cytoplasm] ⇌ ADP [cytoplasm] + H+ [cytoplasm] + phosphate [cytoplasm] + Mn(2+) [endoplasmic reticulum]. Manganese-transporting ATPase 1 (EC 3.6.3.-), encoded by SPF1. NOTES: added after new annotation (PR #142)
- H+ [extracellular] + Zn(2+) [extracellular] ⇌ H+ [cytoplasm] + Zn(2+) [cytoplasm]. Zn(2+) transport, encoded by ZRT1 or ZRT2. NOTES:added for BiomassUpdate (PR #174)
- Zn(2+) [cytoplasm] ⇌ Zn(2+) [endoplasmic reticulum]. Zinc transporter YKE4, encoded by YKE4. NOTES: added after new annotation (PR #142)
- H+ [extracellular] + Mg(2+) [extracellular] ⇌ H+ [cytoplasm] + Mg(2+) [cytoplasm]. Mg(2+) transport, encoded by HIP1 or ALR1. NOTES:added for BiomassUpdate (PR #174)
- Mg(2+) [cytoplasm] ⇌ Mg(2+) [mitochondrion]. Magnesium transporter MRS2, mitochondrial (RNA-splicing protein MRS2), encoded by MRS2 or MFM1. NOTES: added after new annotation (PR #142)
- 3-(4-hydroxyphenyl)pyruvate [cytoplasm] + H+ [cytoplasm] ⇌ 3-(4-hydroxyphenyl)pyruvate [peroxisome] + H+ [peroxisome]. 3-(4-hydroxyphenyl)pyruvate transport, no gene assigned. NOTES: added after Gapfilling (PR #185); MNXR94845
- farnesyl diphosphate [cytoplasm] ⇌ farnesyl diphosphate [lipid particle]. farnesyl diphosphate transport, no gene assigned. NOTES: added after Gapfilling (PR #185); MNXR99646
- phosphate [cytoplasm] ⇌ phosphate [Golgi]. phosphate transport, no gene assigned. NOTES: added after Gapfilling (PR #185); MNXR102871
- UDP [cytoplasm] ⇌ UDP [Golgi]. UDP transport, no gene assigned. NOTES: added after Gapfilling (PR #185); MNXR105076
- UDP [cytoplasm] ⇌ UDP [nucleus]. UDP transport, no gene assigned. NOTES: added after Gapfilling (PR #185); MNXR105076
- (R)-acetoin [cytoplasm] + H+ [cytoplasm] ⇌ H+ [nucleus] + (R)-acetoin [nucleus]. (R)-acetoin transport, no gene assigned. NOTES: added after Gapfilling (PR #185); MNXR95426
- NAD [nucleus] + (R)-acetoin [nucleus] ⇌ H+ [cytoplasm] + diacetyl [nucleus] + NADH [nucleus]. Probable diacetyl reductase [(R)-acetoin forming] 2 (EC 1.1.1.303), encoded by BDH2. NOTES: added after new annotation (PR #142)
- ATP [cytoplasm] + ADP [vacuole] ⇌ ADP [cytoplasm] + ATP [vacuole]. ATP transport (EC 2.7.4.6), no gene assigned. NOTES: added after Gapfilling (PR #185); MNXR96123
- hydrogen sulfide [cytoplasm] ⇌ hydrogen sulfide [mitochondrion]. hydrogen sulfide transport, no gene assigned. NOTES: added after Gapfilling (PR #185); MNXR100494
- ATP [cytoplasm] + ADP [endoplasmic reticulum membrane] ⇌ ADP [cytoplasm] + ATP [endoplasmic reticulum membrane]. ATP transport (EC 2.7.4.6), no gene assigned. NOTES: added after Gapfilling (PR #185); MNXR96123
- UDP-D-glucose [cytoplasm] ⇌ UDP-D-glucose [endoplasmic reticulum]. UDP-D-glucose transport, no gene assigned. NOTES: added after Gapfilling (PR #185); MNXR105071
- UDP-N-acetyl-alpha-D-glucosamine [cytoplasm] ⇌ UDP-N-acetyl-alpha-D-glucosamine [Golgi]. UDP-N-acetyl-alpha-D-glucosamine transport, no gene assigned. NOTES: added after Gapfilling (PR #185); MNXR105021
- (3S)-hydroxybutanoyl-CoA ⇌ H2O + (2E)-2-methylpropenoyl-CoA in the cytoplasm. (S)-3-Hydroxyisobutyryl-CoA hydro-lyase (EC 4.2.1.17), encoded by EHD3.
- H2O + 4-carboxylatomethylenebut-2-en-4-olide → H+ + maleylacetate in the cytoplasm. 4-Carboxymethylenebut-2-en-4-olide lactonohydrolase (EC 3.1.1.45), no gene assigned.
- H2O + trans-4-carboxymethylenebut-2-en-4-olide → H+ + maleylacetate in the cytoplasm. 4-carboxymethylenebut-2-en-4-olide lactonohydrolase (EC 3.1.1.45), no gene assigned.
- ATP [cytoplasm] + glutathione [extracellular] + H2O [cytoplasm] → ADP [cytoplasm] + glutathione [cytoplasm] + H+ [cytoplasm] + phosphate [cytoplasm]. MNXR100447, encoded by STE6.
- ATP [cytoplasm] + glutathione [cytoplasm] + H2O [cytoplasm] → ADP [cytoplasm] + glutathione [vacuole] + H+ [cytoplasm] + phosphate [cytoplasm]. reduced glutathione via ABC system, encoded by YCF1.
- glutathione [cytoplasm] ⇌ glutathione [vacuole]. glutathione transport, encoded by YCF1 or BPT1.
- glutathione + H2O → L-cysteinylglycine + L-glutamate in the cytoplasm. (5-glutamyl)-peptide:amino-acid 5-glutamyltransferase (EC 3.4.-.-), encoded by DUG2 and DUG3. NOTES: added after new annotation (PR #142)
- H+ [cytoplasm] + L-cysteinylglycine [cytoplasm] ⇌ H+ [mitochondrion] + L-cysteinylglycine [mitochondrion]. L-cysteinylglycine transport, no gene assigned. NOTES: added after Gapfilling (PR #185); MNXR97002
- glutathione → L-cysteinylglycine + 5-oxo-L-proline in the cytoplasm. Glutathione-specific gamma-glutamylcyclotransferase (Gamma-GCG) (EC 4.3.2.-), encoded by GCG1. NOTES: added after new annotation (PR #142)
- ATP + 2 H2O + 5-oxo-L-proline → ADP + H+ + L-glutamate + phosphate in the cytoplasm. 5-oxo-L-proline amidohydrolase (ATP-hydrolysing) (EC 3.5.2.9), encoded by OXP1. NOTES: added after new annotation (PR #142)
- glutathione + RX ⇌ HX + R-S-glutathione in the cytoplasm. Glutathione S-transferase 1 (EC 2.5.1.18) (GST-I), encoded by GTO3 or ECM4. NOTES: added after new annotation (PR #142)
- 2 glutathione + dehydroascorbate ⇌ glutathione disulfide + ascorbate in the cytoplasm. glutathione:dehydroascorbate oxidoreductase (EC 2.5.1.18, 1.8.5.1), encoded by ECM4. NOTES: added after new annotation (PR #142)
- glutathione [cytoplasm] ⇌ glutathione [endoplasmic reticulum]. glutathione transport, no gene assigned. NOTES: added after Gapfilling (PR #185); MNXR100449
- ATP [cytoplasm] + H2O [cytoplasm] + L-cysteine [extracellular] → ADP [cytoplasm] + H+ [cytoplasm] + L-cysteine [cytoplasm] + phosphate [cytoplasm]. MNXR97026 (EC 3.6.3.21), encoded by STE6.
- H+ + NADPH + oxygen + acetone → H2O + NADP(+) + methyl acetate in the cytoplasm. acetone,DPH:oxygen oxidoreductase (methyl acetate-forming) (EC 1.14.13.226), no gene assigned.
- H+ + NADH + phylloquinone ⇌ NAD + phylloquinol in the cytoplasm. DH:phylloquinone oxidoreductase (EC 1.6.5.2), encoded by G8BZL6_TETPH.
- 2-(carboxymethyl)-5-oxo-2,5-dihydro-2-furoate → H+ + 3-carboxy-cis,cis-muconate in the cytoplasm. 2-Carboxy-2,5-dihydro-5-oxofuran-2-acetate lyase (decyclizing) (EC 5.5.1.2), no gene assigned.
- (S)-dihydroorotate [cytoplasm] + ubiquinone-6 [mitochondrion] → orotate [cytoplasm] + ubiquinol-6 [mitochondrion]. "dihydroorotate dehydrogenase, type 2" (EC 1.3.5.2), encoded by G8BYI8_TETPH. kegg_draft;biocyc_draft;
- ADP [mitochondrion] + 3 H+ [cytoplasm] + phosphate [mitochondrion] → ATP [mitochondrion] + 2 H+ [mitochondrion] + H2O [mitochondrion]. ATP synthase (EC 3.6.3.14), no gene assigned. NOTES: added after Gapfilling;
- H2O [cytoplasm] + spermidine [cytoplasm] + ubiquinone-6 [mitochondrion] → 4-aminobutanal [cytoplasm] + trimethylenediamine [cytoplasm] + ubiquinol-6 [mitochondrion]. deoxyhypusine synthase, cytosolic/mitochondrial (EC 2.5.1.46), encoded by DYS1.
- 4-aminobutanal [cytoplasm] ⇌ 4-aminobutanal [mitochondrion]. 4-aminobutanal transport, no gene assigned.
- 4-aminobutanal + H2O + NAD → gamma-aminobutyrate + 2 H+ + NADH in the cytoplasm. 4-aminobutanal:NAD+ 1-oxidoreductase; 4-aminobutyraldehyde:NAD+ oxidoreductase (EC 1.2.1.3), encoded by HFD1. NOTES: added after new annotation (PR #142)
- putrescine [cytoplasm] → putrescine [extracellular]. putrescine excretion, encoded by TPO5. Closed in the default model.
- H+ [cytoplasm] + putrescine [extracellular] ⇌ H+ [extracellular] + putrescine [cytoplasm]. putrescine transport, encoded by TPO1 or TPO4.
- H+ [vacuole] + putrescine [cytoplasm] ⇌ H+ [cytoplasm] + putrescine [vacuole]. putrescine transport, encoded by TPO1 or TPO4.
- spermidine [cytoplasm] → spermidine [extracellular]. spermidine excretion, encoded by TPO5. Closed in the default model.
- H+ [cytoplasm] + spermidine [extracellular] ⇌ H+ [extracellular] + spermidine [cytoplasm]. spermidine transport, encoded by AGP2 or DUR3 or GAP1 or TPO1 or TPO4 or SAM3.
- H+ [vacuole] + spermidine [cytoplasm] ⇌ H+ [cytoplasm] + spermidine [vacuole]. spermidine transport, encoded by TPO1 or TPO4.
- ATP + pyridoxamine → ADP + H+ + pyridoxamine 5'-phosphate in the cytoplasm. pyridoxamine kinase, no gene assigned.
- H2O + pyridoxamine 5'-phosphate → phosphate + pyridoxamine in the cytoplasm. pyridoxamine phosphatase, no gene assigned.
- H2O + trans-2,cis-9-octadecadienoyl-CoA → CoA + H+ + (9Z,12Z)-octadecadienoate in the cytoplasm. palmitoyl-CoA hydrolase (EC 3.1.2.-, 3.1.2.2), no gene assigned. NOTES: metabolites observed in metabolomics data (PR #156)
- ATP + CoA + (9Z,12Z)-octadecadienoate → AMP + diphosphate + trans-2,cis-9-octadecadienoyl-CoA in the cytoplasm. long-chain-fatty-acid---CoA ligase (EC 6.2.1.3), no gene assigned. NOTES: metabolites observed in metabolomics data (PR #156)